Target: A6HSX5
Organism: Rattus norvegicus (translated from human by orthology)
Evidence: text mining, prediction, high-throughput screens or automatic expansion of pathway diagrams; not curated as such by hand
Identifier: A6HSX5

Text-mined or predicted regulation:
1. Transcription factors without a cited paper, each regulates transcription of A6HSX5: A0A8I5ZMQ8, Egr1, Ets1, Fos, Foxa1, Gata3, Prdm14 [PAZAR, DoRothEA confidence D]; A6KC47, Tfap2c [ARACNe-GTEx, PAZAR, DoRothEA confidence D]; Atf7, Hmbox1, Tp63 [ReMap, DoRothEA confidence D]